Glycine biosynthesis in Kocuria coralli

Class: Amino-acid biosynthesis. Proteins placed by automatic annotation (unreviewed entries).

Sub-pathway: glycine from L-serine
Step 1 of 1: glycine hydroxymethyltransferase (EC 2.1.2.1). Genes: glyA (FCK90_07735, A0A5J5KXF1), glyA (FCK90_05755, A0A5J5KYC4)
  (6R)-5,10-methylene-5,6,7,8-tetrahydrofolate + glycine + H2O = (6S)-5,6,7,8-tetrahydrofolate + L-serine [RHEA:15481]
